Selenocysteinyl-tRNA(Sec) biosynthesis in Glacieibacterium arshaanense

Class: Aminoacyl-tRNA biosynthesis. Proteins placed by automatic annotation (unreviewed entries).

Sub-pathway: L-seryl-tRNA(Sec) from L-serine and tRNA(Sec)
Step 1 of 1: serine--tRNA ligase (EC 6.1.1.11). Genes: serS (EUV02_06475, A0A4Y9ELC9)
  tRNA(Ser) + L-serine + ATP = L-seryl-tRNA(Ser) + AMP + diphosphate + H(+) [RHEA:12292]
  tRNA(Sec) + L-serine + ATP = L-seryl-tRNA(Sec) + AMP + diphosphate + H(+) [RHEA:42580]
